Organism: Jannaschia helgolandensis. Proteins placed by automatic annotation (unreviewed entries).

Sub-pathway: L-seryl-tRNA(Sec) from L-serine and tRNA(Sec)
Step 1 of 1: serine--tRNA ligase (EC 6.1.1.11). Genes: serS (SAMN04488526_3376, A0A1H7SM00)
  tRNA(Sec) + L-serine + ATP = L-seryl-tRNA(Sec) + AMP + diphosphate + H(+) [RHEA:42580]
  tRNA(Ser) + L-serine + ATP = L-seryl-tRNA(Ser) + AMP + diphosphate + H(+) [RHEA:12292]

Pathway: selenocysteinyl-tRNA(Sec) biosynthesis (aminoacyl-trna biosynthesis) in Jannaschia helgolandensis.
